Organism: Ileibacterium valens. Proteins placed by automatic annotation (unreviewed entries).

Sub-pathway: D-glyceraldehyde 3-phosphate and glycerone phosphate from D-glucose
Step 2 of 4: glucose-6-phosphate isomerase (EC 5.3.1.9). Genes: pgi (BO222_06435, A0A1U7NFY6), BO222_05120 (A0A1U7NGP3)
  alpha-D-glucose 6-phosphate = beta-D-fructose 6-phosphate [RHEA:11816]
Step 3 of 4: diphosphate--fructose-6-phosphate 1-phosphotransferase (EC 2.7.1.90). Genes: pfp (BO222_00270, A0A1U7NJD4)
  beta-D-fructose 6-phosphate + diphosphate = beta-D-fructose 1,6-bisphosphate + phosphate + H(+) [RHEA:13613]
Step 3 of 4: 6-phosphofructokinase (EC 2.7.1.11). Genes: pfkA (BO222_07755, A0A1U7NF92), pfkA (BO222_02075, A0A1U7NID0)
  beta-D-fructose 6-phosphate + ATP = beta-D-fructose 1,6-bisphosphate + ADP + H(+) [RHEA:16109]

Sub-pathway: D-glyceraldehyde 3-phosphate from glycerone phosphate
Step 1 of 1: triose-phosphate isomerase (EC 5.3.1.1). Genes: tpiA (BO222_11770, A0A1U7NCY8)
  D-glyceraldehyde 3-phosphate = dihydroxyacetone phosphate [RHEA:18585]

Sub-pathway: pyruvate from D-glyceraldehyde 3-phosphate
Step 2 of 5: phosphoglycerate kinase (EC 2.7.2.3). Genes: pgk (BO222_11765, A0A1U7NCZ7)
  (2R)-3-phosphoglycerate + ATP = (2R)-3-phospho-glyceroyl phosphate + ADP [RHEA:14801]
Step 3 of 5: phosphoglycerate mutase (2,3-diphosphoglycerate-dependent) (EC 5.4.2.11); phosphoglycerate mutase (2,3-diphosphoglycerate-independent) (EC 5.4.2.12). Genes: gpmA (BO222_11110, A0A1U7NDK5), BO222_03710 (A0A1U7NHE2)
  (2R)-2-phosphoglycerate = (2R)-3-phosphoglycerate [RHEA:15901]
Step 4 of 5: phosphopyruvate hydratase (EC 4.2.1.11). Genes: eno (BO222_01775, A0A1U7NIJ5)
  (2R)-2-phosphoglycerate = phosphoenolpyruvate + H2O [RHEA:10164]
Step 5 of 5: pyruvate kinase (EC 2.7.1.40). Genes: BO222_08210 (A0A1U7NF04), BO222_02070 (A0A1U7NID7)
  pyruvate + ATP = phosphoenolpyruvate + ADP + H(+) [RHEA:18157]

Not placed at a step:
Other members. Genes: BO222_08630 (A0A1U7NES3)

Pathway: glycolysis (carbohydrate degradation) in Ileibacterium valens.
